Nucleotide Metabolism in Kitasatospora mediocidica KCTC 9733
Subsystem of EMBL GEMs Kitasatospora mediocidica KCTC 9733, a genome-scale metabolic model of Kitasatospora mediocidica KCTC 9733. It holds 3 reactions and 3 genes.
The model file names no subsystems; reactions are grouped by the subsystem or pathway that their identifiers have in BiGG, VMH, KEGG or MetaCyc, so a group may be only a fragment of its pathway.

1. Adenylate kinase (Inorganic triphosphate) (ADK2), EC 2.7.4.3
   AMP + Inorganic triphosphate <=> ADP + Diphosphate  (cytosol)
   Genes: WP_035800867.1

2. CTP synthase  NH3 (CTPS1), EC 6.3.4.2
   ATP + Ammonium + UTP => ADP + CTP + 2 H+ + Phosphate  (cytosol)
   Genes: WP_035794451.1

3. 5-Methylcytosine aminohydrolase (MCSNAH), EC 3.5.4.1
   H+ + H2O + 5-Methylcytosine <=> Ammonium + Thymine  (cytosol)
   Genes: WP_083975012.1

Genes: WP_035800867.1, WP_035794451.1, WP_083975012.1